Cell wall organisation > hemicellulose > arabinogalactan > modification
Sequoiadendron giganteum, MapMan bin assignment (PLAZA 5.0)

Identifier: 21.2.5.2
Parent bin: Cell wall organisation > hemicellulose > arabinogalactan
Child terms with annotated genes: Cell wall organisation > hemicellulose > arabinogalactan > modification > beta-1,3-galactosidase (GH43) (1)

Cell wall organisation > hemicellulose > arabinogalactan > modification > beta-1,3-galactosidase (GH43) (1):
SEGI_30923
